One carbon pool by folate - Staphylococcus argenteus
KEGG pathway suh00670
Organism: Staphylococcus argenteus (Prokaryotes > Bacteria > Bacilli > Staphylococcus)
The steps and any description are KEGG's general ones. This genome's genes are matched to them by orthology.
Class: Metabolism > Metabolism of cofactors and vitamins

C1-unit interconversion, prokaryotes (module M00140, complete in this genome):
Step 1: Tetrahydrofolate <=> 5,10-Methylenetetrahydrofolate. 5,10-Methylenetetrahydrofolate + Glycine + H2O <=> Tetrahydrofolate + L-Serine (R00945, EC 2.1.2.1). Catalysed by glycine hydroxymethyltransferase: SAMSHR1132_19360.
Step 2: 5,10-Methylenetetrahydrofolate <=> 5,10-Methenyltetrahydrofolate. 5,10-Methylenetetrahydrofolate + NADP+ <=> 5,10-Methenyltetrahydrofolate + NADPH (R01220, EC 1.5.1.5). Catalysed by methylenetetrahydrofolate dehydrogenase (NADP+) / methenyltetrahydrofolate cyclohydrolase: SAMSHR1132_09110.
Step 3: 5,10-Methenyltetrahydrofolate <=> 10-Formyltetrahydrofolate. 5,10-Methenyltetrahydrofolate + H2O <=> 10-Formyltetrahydrofolate + H+ (R01655, EC 3.5.4.9). Catalysed by methylenetetrahydrofolate dehydrogenase (NADP+) / methenyltetrahydrofolate cyclohydrolase: SAMSHR1132_09110.
Step 4: 10-Formyltetrahydrofolate <=> Tetrahydrofolate. Tetrahydrofolate + Formate + ATP <=> ADP + Orthophosphate + 10-Formyltetrahydrofolate (R00943, EC 6.3.4.3). Catalysed by formate--tetrahydrofolate ligase: SAMSHR1132_15820.

Further reactions:
  5-Methyltetrahydrofolate <=> Tetrahydrofolate. 5-Methyltetrahydrofolate + L-Homocysteine <=> Tetrahydrofolate + L-Methionine (R00946, EC 2.1.1.13). Catalysed by methionine synthase / methylenetetrahydrofolate reductase (NADH): SAMSHR1132_03300.
  Tetrahydrofolate <=> 5,10-Methylenetetrahydrofolate. [Protein]-S8-aminomethyldihydrolipoyllysine + Tetrahydrofolate <=> Dihydrolipoylprotein + 5,10-Methylenetetrahydrofolate + Ammonia (R04125, EC 2.1.2.10). Catalysed by glycine cleavage system T protein (aminomethyltransferase): SAMSHR1132_13770.
  5,10-Methylenetetrahydrofolate <=> Dihydrofolate. dUMP + 5,10-Methylenetetrahydrofolate <=> Dihydrofolate + dTMP (R02101, EC 2.1.1.45). Catalysed by thymidylate synthase: SAMSHR1132_12690.
  Dihydrofolate <=> Tetrahydrofolate. Tetrahydrofolate + NAD+ <=> Dihydrofolate + NADH + H+ (R00936, EC 1.5.1.3). Catalysed by dihydrofolate reductase: SAMSHR1132_12680.
  Dihydrofolate <=> Tetrahydrofolate. Tetrahydrofolate + NADP+ <=> Dihydrofolate + NADPH + H+ (R00939, EC 1.5.1.3). Catalysed by dihydrofolate reductase: SAMSHR1132_12680.
  5,10-Methylenetetrahydrofolate => 5-Methyltetrahydrofolate. 5-Methyltetrahydrofolate + NAD+ <=> 5,10-Methylenetetrahydrofolate + NADH + H+ (R07168, EC 1.5.1.54). Catalysed by methionine synthase / methylenetetrahydrofolate reductase (NADH): SAMSHR1132_03300.
  5,10-Methenyltetrahydrofolate => Folinic acid. Folinic acid <=> 5,10-Methenyltetrahydrofolate + H2O (R02300, EC 2.1.2.10). Catalysed by glycine cleavage system T protein (aminomethyltransferase): SAMSHR1132_13770.
  Folinic acid => 5,10-Methenyltetrahydrofolate. ATP + Folinic acid + H+ <=> ADP + Orthophosphate + 5,10-Methenyltetrahydrofolate (R02301, EC 6.3.3.2). Catalysed by 5-formyltetrahydrofolate cyclo-ligase: SAMSHR1132_13900.
  5,10-Methenyltetrahydrofolate => Tetrahydrofolate. 5'-Phosphoribosylglycinamide + 5,10-Methenyltetrahydrofolate + H2O <=> 5'-Phosphoribosyl-N-formylglycinamide + Tetrahydrofolate (R04326, EC 2.1.2.2). Catalysed by phosphoribosylglycinamide formyltransferase 1: SAMSHR1132_09200.
  10-Formyltetrahydrofolate => Tetrahydrofolate. L-Methionyl-tRNA + 10-Formyltetrahydrofolate <=> Tetrahydrofolate + N-Formylmethionyl-tRNA (R03940, EC 2.1.2.9). Catalysed by methionyl-tRNA formyltransferase: SAMSHR1132_10570.
  10-Formyltetrahydrofolate <=> Tetrahydrofolate. 10-Formyltetrahydrofolate + 5'-Phosphoribosylglycinamide <=> Tetrahydrofolate + 5'-Phosphoribosyl-N-formylglycinamide (R04325, EC 2.1.2.2). Catalysed by phosphoribosylglycinamide formyltransferase 1: SAMSHR1132_09200.
  10-Formyltetrahydrofolate <=> Tetrahydrofolate. 10-Formyltetrahydrofolate + 1-(5'-Phosphoribosyl)-5-amino-4-imidazolecarboxamide <=> Tetrahydrofolate + 1-(5'-Phosphoribosyl)-5-formamido-4-imidazolecarboxamide (R04560, EC 2.1.2.3). Catalysed by phosphoribosylaminoimidazolecarboxamide formyltransferase / IMP cyclohydrolase: SAMSHR1132_09210.
  Folate => Tetrahydrofolate. Tetrahydrofolate + 2 NAD+ <=> Folate + 2 NADH + 2 H+ (R00937, EC 1.5.1.3). Catalysed by dihydrofolate reductase: SAMSHR1132_12680.
  Folate => Tetrahydrofolate. Tetrahydrofolate + 2 NADP+ <=> Folate + 2 NADPH + 2 H+ (R00940, EC 1.5.1.3). Catalysed by dihydrofolate reductase: SAMSHR1132_12680.
  Folate <=> Dihydrofolate. Dihydrofolate + NAD+ <=> Folate + NADH + H+ (R02235, EC 1.5.1.3). Catalysed by dihydrofolate reductase: SAMSHR1132_12680.
  Folate <=> Dihydrofolate. Dihydrofolate + NADP+ <=> Folate + NADPH + H+ (R02236, EC 1.5.1.3). Catalysed by dihydrofolate reductase: SAMSHR1132_12680.

Modules complete in this genome:
  Tetrahydrofolate biosynthesis, GTP => THF (M00126)
  C1-unit interconversion, prokaryotes (M00140)
  Betaine biosynthesis, choline => betaine (M00555)
  Glycine cleavage system (M00621)
